Valine, leucine and isoleucine degradation - Enterococcus saigonensis
KEGG pathway esg00280
Organism: Enterococcus saigonensis (Prokaryotes > Bacteria > Bacilli > Enterococcus)
The steps and any description are KEGG's general ones. This genome's genes are matched to them by orthology.
Class: Metabolism > Amino acid metabolism

Reactions
L-Leucine <=> 4-Methyl-2-oxopentanoate. L-Leucine + 2-Oxoglutarate <=> 4-Methyl-2-oxopentanoate + L-Glutamate (R01090, EC 2.6.1.42). Catalysed by branched-chain amino acid aminotransferase: ilvE (EsVE80_17110).
Enzyme N6-(dihydrolipoyl)lysine => Enzyme N6-(lipoyl)lysine. Enzyme N6-(dihydrolipoyl)lysine + NAD+ <=> Enzyme N6-(lipoyl)lysine + NADH + H+ (R07618, EC 1.8.1.4). Catalysed by dihydrolipoyl dehydrogenase: lpdA (EsVE80_15020).
Acetyl-CoA + Acetoacetyl-CoA => (S)-3-Hydroxy-3-methylglutaryl-CoA. (S)-3-Hydroxy-3-methylglutaryl-CoA + CoA <=> Acetyl-CoA + H2O + Acetoacetyl-CoA (R01978, EC 2.3.3.10). Catalysed by hydroxymethylglutaryl-CoA synthase: EsVE80_15830.
(S)-Methylmalonate semialdehyde => Methylmalonate. (S)-Methylmalonate semialdehyde + NAD+ + H2O <=> Methylmalonate + NADH + H+ (R03869, EC 1.2.1.3). Catalysed by aldehyde dehydrogenase (NAD+): EsVE80_24090.
L-Valine <=> 3-Methyl-2-oxobutanoic acid. L-Valine + 2-Oxoglutarate <=> 3-Methyl-2-oxobutanoic acid + L-Glutamate (R01214, EC 2.6.1.42). Catalysed by branched-chain amino acid aminotransferase: ilvE.
L-Isoleucine <=> (S)-3-Methyl-2-oxopentanoic acid. L-Isoleucine + 2-Oxoglutarate <=> (S)-3-Methyl-2-oxopentanoic acid + L-Glutamate (R02199, EC 2.6.1.42). Catalysed by branched-chain amino acid aminotransferase: ilvE.
